Organism: Peribacillus deserti. Proteins placed by automatic annotation (unreviewed entries).

Sub-pathway: FMN from riboflavin (ATP route)
Step 1 of 1: riboflavin kinase (EC 2.7.1.26); FAD synthase (EC 2.7.7.2). Genes: CUU66_01675 (A0A2N5MB51)
  riboflavin + ATP = FMN + ADP + H(+) [RHEA:14357]
  FMN + ATP + H(+) = FAD + diphosphate [RHEA:17237]

Pathway: FMN biosynthesis (cofactor biosynthesis) in Peribacillus deserti.
